IMP biosynthesis via de novo pathway in Spiroplasma phoeniceum P40

Class: Purine metabolism. Proteins placed by automatic annotation (unreviewed entries).

Sub-pathway: 5-amino-1-(5-phospho-D-ribosyl)imidazole-4-carboxamide from 5-amino-1-(5-phospho-D-ribosyl)imidazole-4-carboxylate
Step 2 of 2: adenylosuccinate lyase (EC 4.3.2.2). Genes: SDAV_00880 (A0A345DNS5)
  N(6)-(1,2-dicarboxyethyl)-AMP = fumarate + AMP [RHEA:16853]
  (2S)-2-[5-amino-1-(5-phospho-beta-D-ribosyl)imidazole-4-carboxamido]succinate = 5-amino-1-(5-phospho-beta-D-ribosyl)imidazole-4-carboxamide + fumarate [RHEA:23920]
